Cell cycle organisation > mitosis and meiosis > meiotic recombination > meiotic crossover > class II interference-insensitive crossover pathway > MUS81-independent pathway
Eucalyptus grandis, MapMan bin assignment (PLAZA 5.0)

Identifier: 13.3.5.5.2.2
Parent bin: Cell cycle organisation > mitosis and meiosis > meiotic recombination > meiotic crossover > class II interference-insensitive crossover pathway
Child terms with annotated genes: Cell cycle organisation > mitosis and meiosis > meiotic recombination > meiotic crossover > class II interference-insensitive crossover pathway > MUS81-independent pathway > endonuclease (FAN1) (1); Cell cycle organisation > mitosis and meiosis > meiotic recombination > meiotic crossover > class II interference-insensitive crossover pathway > MUS81-independent pathway > meiotic crossover formation factor (FANCD2) (1); Cell cycle organisation > mitosis and meiosis > meiotic recombination > meiotic crossover > class II interference-insensitive crossover pathway > MUS81-independent pathway > crosslink repair helicase (HRQ1) (1)

Cell cycle organisation > mitosis and meiosis > meiotic recombination > meiotic crossover > class II interference-insensitive crossover pathway > MUS81-independent pathway > endonuclease (FAN1) (1):
- LOC104456308 (fanconi-associated nuclease 1 homolog)

Cell cycle organisation > mitosis and meiosis > meiotic recombination > meiotic crossover > class II interference-insensitive crossover pathway > MUS81-independent pathway > meiotic crossover formation factor (FANCD2) (1):
LOC104433521

Cell cycle organisation > mitosis and meiosis > meiotic recombination > meiotic crossover > class II interference-insensitive crossover pathway > MUS81-independent pathway > crosslink repair helicase (HRQ1) (1):
LOC104426038
